Pseudomonas chlororaphis (jmcamza/biotech-strains-gems): Citric Acid Cycle
Organism: Pseudomonas chlororaphis
12 reactions and 20 genes.
The model file names no subsystems; reactions are grouped by the subsystem or pathway that their identifiers have in BiGG, VMH, KEGG or MetaCyc, so a group may be only a fragment of its pathway.

reaction | equation | compartment | EC | gene rule | PMID
AKGDb: Oxoglutarate dehydrogenase (dihydrolipoamide S-succinyltransferase) | CoA + S Succinyldihydrolipoamide => Succinyl-CoA + Dihydrolipoamide | cytosol | 2.3.1.61 | WP_009042789.1 | -
SUCOAS: Succinyl-CoA synthetase (ADP-forming) | ATP + CoA + Succinate <=> ADP + Phosphate + Succinyl-CoA | cytosol | 6.2.1.5 | WP_007931513.1 and WP_009047768.1 | -
FUM: Fumarase | Fumarate + H2O <=> L-Malate | cytosol | 4.2.1.2 | WP_007931196.1 or WP_009050179.1 or WP_038630613.1 | -
MDH2: Malate dehydrogenase (ubiquinone 8 as acceptor) | L-Malate + Ubiquinone-8 => Oxaloacetate + Ubiquinol-8 | cytosol | - | WP_009050773.1 or WP_038633613.1 | -
CS: Citrate synthase | Acetyl-CoA + H2O + Oxaloacetate => Citrate + CoA + H+ | cytosol | 2.3.3.3 | WP_009047765.1 | -
ACONT: Aconitase | Citrate <=> Isocitrate | cytosol | 4.2.1.3 | WP_009048519.1 or WP_038631225.1 | -
ACONTb: Aconitase (half-reaction B, Isocitrate hydro-lyase) | Cis-Aconitate + H2O <=> Isocitrate | cytosol | 4.2.1.3 | WP_009048519.1 or WP_038631225.1 | -
ICDHyr: Isocitrate dehydrogenase (NADP) | Isocitrate + NADP+ <=> 2-Oxoglutarate + CO2 + NADPH | cytosol | 1.1.1.42 | WP_007929208.1 or WP_009049776.1 | -
AKGDH: 2-Oxogluterate dehydrogenase | 2-Oxoglutarate + CoA + NAD+ => CO2 + NADH + Succinyl-CoA | cytosol | 2.3.1.61 | WP_007931507.1 and WP_009042789.1 and WP_038581009.1 | -
ACONTa: Aconitase (half-reaction A, Citrate hydro-lyase) | Citrate <=> Cis-Aconitate + H2O | cytosol | 4.2.1.3 | WP_009048519.1 or WP_038631225.1 | -
CITL: Citrate lyase | Citrate => Acetate + Oxaloacetate | cytosol | 4.1.3.6 | WP_038631851.1 | -
SUCD1: Succinate dehydrogenase | FADH2 + Fumarate => FAD + Succinate | cytosol | 1.3.5.1 | WP_007931497.1 and WP_007931501.1 and WP_016702210.1 and WP_016702211.1 | -